CDP-diacylglycerol biosynthesis in Blastococcus saxobsidens DD2

Class: Phospholipid metabolism. Proteins placed by automatic annotation (unreviewed entries).

Sub-pathway: CDP-diacylglycerol from sn-glycerol 3-phosphate
Step 3 of 3: phosphatidate cytidylyltransferase (EC 2.7.7.41). Genes: cdsA (BLASA_3764, H6RWI0)
  a 1,2-diacyl-sn-glycero-3-phosphate + CTP + H(+) = a CDP-1,2-diacyl-sn-glycerol + diphosphate [RHEA:16229]
